Fatty acid biosynthesis - Daucus carota (carrot)
KEGG pathway dcr00061
Organism: Daucus carota (carrot) (Eukaryotes > Plants > Eudicots > Parsley family)
Genes are placed on KEGG's reference pathway by orthology. The organism may not use every step.
Class: Metabolism > Lipid metabolism

[Fatty acid biosynthesis, elongation (module M00083, complete in this genome)]
Step 1: Acetyl-[acyl-carrier protein] + Malonyl-[acyl-carrier protein] => Acetoacetyl-[acp]. Acetyl-[acyl-carrier protein] + Malonyl-[acyl-carrier protein] <=> Acetoacetyl-[acp] + CO2 + Acyl-carrier protein (R04355, EC 2.3.1.179). Catalysed by 3-oxoacyl-[acyl-carrier-protein] synthase II: 108192295, 108196187, 108202936, 108208304, 108210280, 108220149.
Step 2: Acetoacetyl-[acp] <=> (3R)-3-Hydroxybutanoyl-[acyl-carrier protein]. (3R)-3-Hydroxybutanoyl-[acyl-carrier protein] + NADP+ <=> Acetoacetyl-[acp] + NADPH + H+ (R04533, EC 1.1.1.100). Catalysed by 3-oxoacyl-[acyl-carrier protein] reductase: 108197291, 108206006, 108213745, 108220621.
Step 3: (3R)-3-Hydroxybutanoyl-[acyl-carrier protein] <=> But-2-enoyl-[acyl-carrier protein]. (3R)-3-Hydroxybutanoyl-[acyl-carrier protein] <=> But-2-enoyl-[acyl-carrier protein] + H2O (R04428, EC 4.2.1.59). Catalysed by 3-hydroxyacyl-[acyl-carrier-protein] dehydratase: 108224992.
Step 4: But-2-enoyl-[acyl-carrier protein] <=> Butyryl-[acp]. Butyryl-[acp] + NAD+ <=> But-2-enoyl-[acyl-carrier protein] + NADH + H+ (R04429, EC 1.3.1.9). Catalysed by enoyl-[acyl-carrier protein] reductase I: 108209856, 108224380. Alternatively: Butyryl-[acp] + NADP+ <=> But-2-enoyl-[acyl-carrier protein] + NADPH + H+ (R04430, EC 1.3.1.10, 1.3.1.-). Catalysed by enoyl-[acyl-carrier protein] reductase I: 108209856, 108224380; mitochondrial enoyl-[acyl-carrier protein] reductase / trans-2-enoyl-CoA reductase: 108208087, 108208867.
Step 5: Butyryl-[acp] + Malonyl-[acyl-carrier protein] => 3-Oxohexanoyl-[acp]. Butyryl-[acp] + Malonyl-[acyl-carrier protein] <=> 3-Oxohexanoyl-[acp] + CO2 + Acyl-carrier protein (R04952, EC 2.3.1.179). Catalysed by 3-oxoacyl-[acyl-carrier-protein] synthase II: 108192295, 108196187, 108202936, 108208304, 108210280, 108220149.
Step 6: 3-Oxohexanoyl-[acp] <=> (3R)-3-Hydroxyhexanoyl-[acyl-carrier protein]. (3R)-3-Hydroxyhexanoyl-[acyl-carrier protein] + NADP+ <=> 3-Oxohexanoyl-[acp] + NADPH + H+ (R04953, EC 1.1.1.100). Catalysed by 3-oxoacyl-[acyl-carrier protein] reductase: 108197291, 108206006, 108213745, 108220621.
Step 7: (3R)-3-Hydroxyhexanoyl-[acyl-carrier protein] <=> trans-Hex-2-enoyl-[acp]. (3R)-3-Hydroxyhexanoyl-[acyl-carrier protein] <=> trans-Hex-2-enoyl-[acp] + H2O (R04954, EC 4.2.1.59). Catalysed by 3-hydroxyacyl-[acyl-carrier-protein] dehydratase: 108224992.
Step 8: trans-Hex-2-enoyl-[acp] <=> Hexanoyl-[acp]. Hexanoyl-[acp] + NAD+ <=> trans-Hex-2-enoyl-[acp] + NADH + H+ (R04955, EC 1.3.1.9). Catalysed by enoyl-[acyl-carrier protein] reductase I: 108209856, 108224380. Alternatively: Hexanoyl-[acp] + NADP+ <=> trans-Hex-2-enoyl-[acp] + NADPH + H+ (R04956, EC 1.3.1.10, 1.3.1.-). Catalysed by enoyl-[acyl-carrier protein] reductase I: 108209856, 108224380; mitochondrial enoyl-[acyl-carrier protein] reductase / trans-2-enoyl-CoA reductase: 108208087, 108208867.
Step 9: Hexanoyl-[acp] + Malonyl-[acyl-carrier protein] => 3-Oxooctanoyl-[acp]. Hexanoyl-[acp] + Malonyl-[acyl-carrier protein] <=> 3-Oxooctanoyl-[acp] + CO2 + Acyl-carrier protein (R04957, EC 2.3.1.179). Catalysed by 3-oxoacyl-[acyl-carrier-protein] synthase II: 108192295, 108196187, 108202936, 108208304, 108210280, 108220149.
Step 10: 3-Oxooctanoyl-[acp] <=> (3R)-3-Hydroxyoctanoyl-[acyl-carrier protein]. (3R)-3-Hydroxyoctanoyl-[acyl-carrier protein] + NADP+ <=> 3-Oxooctanoyl-[acp] + NADPH + H+ (R04536, EC 1.1.1.100). Catalysed by 3-oxoacyl-[acyl-carrier protein] reductase: 108197291, 108206006, 108213745, 108220621.
Step 11: (3R)-3-Hydroxyoctanoyl-[acyl-carrier protein] <=> trans-Oct-2-enoyl-[acp]. (3R)-3-Hydroxyoctanoyl-[acyl-carrier protein] <=> trans-Oct-2-enoyl-[acp] + H2O (R04537, EC 4.2.1.59). Catalysed by 3-hydroxyacyl-[acyl-carrier-protein] dehydratase: 108224992.
Step 12: trans-Oct-2-enoyl-[acp] <=> Octanoyl-[acp]. Octanoyl-[acp] + NAD+ <=> trans-Oct-2-enoyl-[acp] + NADH + H+ (R04958, EC 1.3.1.9). Catalysed by enoyl-[acyl-carrier protein] reductase I: 108209856, 108224380. Alternatively: Octanoyl-[acp] + NADP+ <=> trans-Oct-2-enoyl-[acp] + NADPH + H+ (R04959, EC 1.3.1.10, 1.3.1.-). Catalysed by enoyl-[acyl-carrier protein] reductase I: 108209856, 108224380; mitochondrial enoyl-[acyl-carrier protein] reductase / trans-2-enoyl-CoA reductase: 108208087, 108208867.
Step 13: Octanoyl-[acp] + Malonyl-[acyl-carrier protein] => 3-Oxodecanoyl-[acp]. Octanoyl-[acp] + Malonyl-[acyl-carrier protein] <=> 3-Oxodecanoyl-[acp] + CO2 + Acyl-carrier protein (R04960, EC 2.3.1.179). Catalysed by 3-oxoacyl-[acyl-carrier-protein] synthase II: 108192295, 108196187, 108202936, 108208304, 108210280, 108220149.
Step 14: 3-Oxodecanoyl-[acp] <=> (3R)-3-Hydroxydecanoyl-[acyl-carrier protein]. (3R)-3-Hydroxydecanoyl-[acyl-carrier protein] + NADP+ <=> 3-Oxodecanoyl-[acp] + NADPH (R04534, EC 1.1.1.100). Catalysed by 3-oxoacyl-[acyl-carrier protein] reductase: 108197291, 108206006, 108213745, 108220621.
Step 15: (3R)-3-Hydroxydecanoyl-[acyl-carrier protein] <=> trans-Dec-2-enoyl-[acp]. (3R)-3-Hydroxydecanoyl-[acyl-carrier protein] <=> trans-Dec-2-enoyl-[acp] + H2O (R04535, EC 4.2.1.59). Catalysed by 3-hydroxyacyl-[acyl-carrier-protein] dehydratase: 108224992.
Step 16: trans-Dec-2-enoyl-[acp] <=> Decanoyl-[acp]. Decanoyl-[acp] + NAD+ <=> trans-Dec-2-enoyl-[acp] + NADH + H+ (R04961, EC 1.3.1.9). Catalysed by enoyl-[acyl-carrier protein] reductase I: 108209856, 108224380. Alternatively: Decanoyl-[acp] + NADP+ <=> trans-Dec-2-enoyl-[acp] + NADPH + H+ (R04962, EC 1.3.1.10, 1.3.1.-). Catalysed by enoyl-[acyl-carrier protein] reductase I: 108209856, 108224380; mitochondrial enoyl-[acyl-carrier protein] reductase / trans-2-enoyl-CoA reductase: 108208087, 108208867.
Step 17: Decanoyl-[acp] + Malonyl-[acyl-carrier protein] => 3-Oxododecanoyl-[acp]. Decanoyl-[acp] + Malonyl-[acyl-carrier protein] <=> 3-Oxododecanoyl-[acp] + CO2 + Acyl-carrier protein (R04963, EC 2.3.1.179). Catalysed by 3-oxoacyl-[acyl-carrier-protein] synthase II: 108192295, 108196187, 108202936, 108208304, 108210280, 108220149.
Step 18: 3-Oxododecanoyl-[acp] <=> (3R)-3-Hydroxydodecanoyl-[acyl-carrier protein]. (3R)-3-Hydroxydodecanoyl-[acyl-carrier protein] + NADP+ <=> 3-Oxododecanoyl-[acp] + NADPH + H+ (R04964, EC 1.1.1.100). Catalysed by 3-oxoacyl-[acyl-carrier protein] reductase: 108197291, 108206006, 108213745, 108220621.
Step 19: (3R)-3-Hydroxydodecanoyl-[acyl-carrier protein] <=> trans-Dodec-2-enoyl-[acp]. (3R)-3-Hydroxydodecanoyl-[acyl-carrier protein] <=> trans-Dodec-2-enoyl-[acp] + H2O (R04965, EC 4.2.1.59). Catalysed by 3-hydroxyacyl-[acyl-carrier-protein] dehydratase: 108224992.
Step 20: trans-Dodec-2-enoyl-[acp] <=> Dodecanoyl-[acyl-carrier protein]. Dodecanoyl-[acyl-carrier protein] + NAD+ <=> trans-Dodec-2-enoyl-[acp] + NADH + H+ (R04724, EC 1.3.1.9). Catalysed by enoyl-[acyl-carrier protein] reductase I: 108209856, 108224380. Alternatively: Dodecanoyl-[acyl-carrier protein] + NADP+ <=> trans-Dodec-2-enoyl-[acp] + NADPH + H+ (R04725, EC 1.3.1.10, 1.3.1.-). Catalysed by enoyl-[acyl-carrier protein] reductase I: 108209856, 108224380; mitochondrial enoyl-[acyl-carrier protein] reductase / trans-2-enoyl-CoA reductase: 108208087, 108208867.
Step 21: Dodecanoyl-[acyl-carrier protein] + Malonyl-[acyl-carrier protein] => 3-Oxotetradecanoyl-[acp]. Dodecanoyl-[acyl-carrier protein] + Malonyl-[acyl-carrier protein] <=> 3-Oxotetradecanoyl-[acp] + CO2 + Acyl-carrier protein (R04726, EC 2.3.1.179). Catalysed by 3-oxoacyl-[acyl-carrier-protein] synthase II: 108192295, 108196187, 108202936, 108208304, 108210280, 108220149.
Step 22: 3-Oxotetradecanoyl-[acp] <=> (3R)-3-Hydroxytetradecanoyl-[acyl-carrier protein]. (3R)-3-Hydroxytetradecanoyl-[acyl-carrier protein] + NADP+ <=> 3-Oxotetradecanoyl-[acp] + NADPH + H+ (R04566, EC 1.1.1.100). Catalysed by 3-oxoacyl-[acyl-carrier protein] reductase: 108197291, 108206006, 108213745, 108220621.
Step 23: (3R)-3-Hydroxytetradecanoyl-[acyl-carrier protein] <=> trans-Tetradec-2-enoyl-[acp]. (3R)-3-Hydroxytetradecanoyl-[acyl-carrier protein] <=> trans-Tetradec-2-enoyl-[acp] + H2O (R04568, EC 4.2.1.59). Catalysed by 3-hydroxyacyl-[acyl-carrier-protein] dehydratase: 108224992.
Step 24: trans-Tetradec-2-enoyl-[acp] <=> Tetradecanoyl-[acp]. Tetradecanoyl-[acp] + NAD+ <=> trans-Tetradec-2-enoyl-[acp] + NADH + H+ (R04966, EC 1.3.1.9). Catalysed by enoyl-[acyl-carrier protein] reductase I: 108209856, 108224380. Alternatively: Tetradecanoyl-[acp] + NADP+ <=> trans-Tetradec-2-enoyl-[acp] + NADPH + H+ (R04967, EC 1.3.1.10, 1.3.1.-). Catalysed by enoyl-[acyl-carrier protein] reductase I: 108209856, 108224380; mitochondrial enoyl-[acyl-carrier protein] reductase / trans-2-enoyl-CoA reductase: 108208087, 108208867.
Step 25: Tetradecanoyl-[acp] + Malonyl-[acyl-carrier protein] => 3-Oxohexadecanoyl-[acp]. Tetradecanoyl-[acp] + Malonyl-[acyl-carrier protein] <=> 3-Oxohexadecanoyl-[acp] + CO2 + Acyl-carrier protein (R04968, EC 2.3.1.179). Catalysed by 3-oxoacyl-[acyl-carrier-protein] synthase II: 108192295, 108196187, 108202936, 108208304, 108210280, 108220149.
Step 26: 3-Oxohexadecanoyl-[acp] <=> (3R)-3-Hydroxypalmitoyl-[acyl-carrier protein]. (3R)-3-Hydroxypalmitoyl-[acyl-carrier protein] + NADP+ <=> 3-Oxohexadecanoyl-[acp] + NADPH + H+ (R04543, EC 1.1.1.100). Catalysed by 3-oxoacyl-[acyl-carrier protein] reductase: 108197291, 108206006, 108213745, 108220621.
Step 27: (3R)-3-Hydroxypalmitoyl-[acyl-carrier protein] <=> trans-Hexadec-2-enoyl-[acp]. (3R)-3-Hydroxypalmitoyl-[acyl-carrier protein] <=> trans-Hexadec-2-enoyl-[acp] + H2O (R04544, EC 4.2.1.59). Catalysed by 3-hydroxyacyl-[acyl-carrier-protein] dehydratase: 108224992.
Step 28: trans-Hexadec-2-enoyl-[acp] <=> Hexadecanoyl-[acp]. Hexadecanoyl-[acp] + NAD+ <=> trans-Hexadec-2-enoyl-[acp] + NADH + H+ (R04969, EC 1.3.1.9). Catalysed by enoyl-[acyl-carrier protein] reductase I: 108209856, 108224380. Alternatively: Hexadecanoyl-[acp] + NADP+ <=> trans-Hexadec-2-enoyl-[acp] + NADPH + H+ (R04970, EC 1.3.1.10, 1.3.1.-). Catalysed by enoyl-[acyl-carrier protein] reductase I: 108209856, 108224380; mitochondrial enoyl-[acyl-carrier protein] reductase / trans-2-enoyl-CoA reductase: 108208087, 108208867.

[Fatty acid biosynthesis, initiation (module M00082, complete in this genome)]
Step 1: Acetyl-CoA <=> Malonyl-CoA. ATP + Acetyl-CoA + HCO3- <=> ADP + Orthophosphate + Malonyl-CoA (R00742, EC 6.4.1.2). Catalysed by acetyl-CoA carboxylase, biotin carboxylase subunit: 108194026, 108205379; acetyl-CoA carboxylase carboxyl transferase subunit beta: 135150690, accD (88614269); acetyl-CoA carboxylase biotin carboxyl carrier protein: 108193247, 108193373, 108200197; acetyl-CoA carboxylase / biotin carboxylase 1: 108218409.
Step 2: Malonyl-CoA => Malonyl-[acyl-carrier protein]. Malonyl-CoA + Acyl-carrier protein <=> CoA + Malonyl-[acyl-carrier protein] (R01626, EC 2.3.1.39). Catalysed by [acyl-carrier-protein] S-malonyltransferase: 108219891.
Step 3: From the substrate of step 1: Acetyl-CoA => Acetyl-[acyl-carrier protein]. Reaction R01624. No gene is listed for this step.
Step 4: Acetyl-[acyl-carrier protein] + Malonyl-[acyl-carrier protein] => Acetoacetyl-[acp]. Reaction R04355 (108192295, 108196187, 108202936, 108208304, 108210280, 108220149), as in step 1 of module M00083.
  Alternative to steps 3-4: Acetyl-CoA + Malonyl-[acyl-carrier protein] => Acetoacetyl-[acp]. Acetyl-CoA + Malonyl-[acyl-carrier protein] <=> Acetoacetyl-[acp] + CoA + CO2 (R10707, EC 2.3.1.180). Catalysed by 3-oxoacyl-[acyl-carrier-protein] synthase III: 108197191, 108208218, 108210267, 108220170.

[Further reactions]
  Hexadecanoic acid => Palmitoyl-CoA. ATP + Hexadecanoic acid + CoA <=> AMP + Palmitoyl-CoA + Diphosphate (R01280, EC 6.2.1.3). Catalysed by long-chain-fatty-acid---CoA ligase: 108192900, 108196487, 108197017, 108199626, 108199885, 108200028, 108202948, 108208914, 108209981, 108211240, 108211861, 108219013, 108223155, 108223649, 108225700, 108225722.
  Acyl-[acyl-carrier protein] + Malonyl-[acyl-carrier protein] => 3-Oxoacyl-[acyl-carrier protein]. Acyl-[acyl-carrier protein] + Malonyl-[acyl-carrier protein] <=> 3-Oxoacyl-[acyl-carrier protein] + CO2 + Acyl-carrier protein (R02768, EC 2.3.1.179). Catalysed by 3-oxoacyl-[acyl-carrier-protein] synthase II: 108192295, 108196187, 108202936, 108208304, 108210280, 108220149.
  3-Oxoacyl-[acyl-carrier protein] <=> (3R)-3-Hydroxyacyl-[acyl-carrier protein]. (3R)-3-Hydroxyacyl-[acyl-carrier protein] + NADP+ <=> 3-Oxoacyl-[acyl-carrier protein] + NADPH + H+ (R02767, EC 1.1.1.100). Catalysed by 3-oxoacyl-[acyl-carrier protein] reductase: 108197291, 108206006, 108213745, 108220621.
  (3R)-3-Hydroxyacyl-[acyl-carrier protein] <=> trans-2,3-Dehydroacyl-[acyl-carrier protein]. (3R)-3-Hydroxyacyl-[acyl-carrier protein] <=> trans-2,3-Dehydroacyl-[acyl-carrier protein] + H2O (R10208, EC 4.2.1.59). Catalysed by 3-hydroxyacyl-[acyl-carrier-protein] dehydratase: 108224992.
  trans-2,3-Dehydroacyl-[acyl-carrier protein] <=> Acyl-[acyl-carrier protein]. Acyl-[acyl-carrier protein] + NAD+ <=> trans-2,3-Dehydroacyl-[acyl-carrier protein] + NADH + H+ (R01403, EC 1.3.1.9). Catalysed by enoyl-[acyl-carrier protein] reductase I: 108209856, 108224380.
  trans-2,3-Dehydroacyl-[acyl-carrier protein] <=> Acyl-[acyl-carrier protein]. Acyl-[acyl-carrier protein] + NADP+ <=> trans-2,3-Dehydroacyl-[acyl-carrier protein] + NADPH + H+ (R01404, EC 1.3.1.10, 1.3.1.-). Catalysed by enoyl-[acyl-carrier protein] reductase I: 108209856, 108224380; mitochondrial enoyl-[acyl-carrier protein] reductase / trans-2-enoyl-CoA reductase: 108208087, 108208867.
  Hexadecanoyl-[acp] + Malonyl-[acyl-carrier protein] => 3-Oxostearoyl-[acp]. Hexadecanoyl-[acp] + Malonyl-[acyl-carrier protein] <=> 3-Oxostearoyl-[acp] + Acyl-carrier protein + CO2 (R07762, EC 2.3.1.179). Catalysed by 3-oxoacyl-[acyl-carrier-protein] synthase II: 108192295, 108196187, 108202936, 108208304, 108210280, 108220149.
  3-Oxostearoyl-[acp] <=> (3R)-3-Hydroxyoctadecanoyl-[acyl-carrier protein]. 3-Oxostearoyl-[acp] + NADPH + H+ <=> (3R)-3-Hydroxyoctadecanoyl-[acyl-carrier protein] + NADP+ (R07763, EC 1.1.1.100). Catalysed by 3-oxoacyl-[acyl-carrier protein] reductase: 108197291, 108206006, 108213745, 108220621.
  (3R)-3-Hydroxyoctadecanoyl-[acyl-carrier protein] <=> (2E)-Octadecenoyl-[acp]. (3R)-3-Hydroxyoctadecanoyl-[acyl-carrier protein] <=> (2E)-Octadecenoyl-[acp] + H2O (R07764, EC 2.3.1.-, 4.2.1.-). Catalysed by 3-hydroxyacyl-[acyl-carrier-protein] dehydratase: 108224992.
  (2E)-Octadecenoyl-[acp] <=> Octadecanoyl-[acyl-carrier protein]. (2E)-Octadecenoyl-[acp] + NADH + H+ <=> Octadecanoyl-[acyl-carrier protein] + NAD+ (R07765, EC 1.3.1.9). Catalysed by enoyl-[acyl-carrier protein] reductase I: 108209856, 108224380.
  Octadecanoyl-[acyl-carrier protein] => Oleoyl-[acyl-carrier protein]. Octadecanoyl-[acyl-carrier protein] + 2 Reduced ferredoxin + Oxygen + 2 H+ <=> Oleoyl-[acyl-carrier protein] + 2 Oxidized ferredoxin + 2 H2O (R03370, EC 1.14.19.2). Catalysed by acyl-[acyl-carrier protein] desaturase: 108192454, 108199880, 108204355, 108208286.
  Oleoyl-[acyl-carrier protein] => (9Z)-Octadecenoic acid. Oleoyl-[acyl-carrier protein] + H2O <=> Acyl-carrier protein + (9Z)-Octadecenoic acid (R02814, EC 3.1.2.14). Catalysed by fatty acyl-ACP thioesterase A: 108208626, 108211816.
  Octadecanoyl-[acyl-carrier protein] => Octadecanoic acid. Octadecanoyl-[acyl-carrier protein] + H2O <=> Acyl-carrier protein + Octadecanoic acid (R08163, EC 3.1.2.14). Catalysed by fatty acyl-ACP thioesterase A: 108208626, 108211816.
  Octanoyl-[acp] => Octanoic acid. Octanoyl-[acp] + H2O <=> Acyl-carrier protein + Octanoic acid (R08157, EC 3.1.2.21). Catalysed by fatty acyl-ACP thioesterase B: 108199923, 108215198, 108221107, 108222429.
  Decanoyl-[acp] => Decanoic acid. Decanoyl-[acp] + H2O <=> Acyl-carrier protein + Decanoic acid (R08158, EC 3.1.2.21). Catalysed by fatty acyl-ACP thioesterase B: 108199923, 108215198, 108221107, 108222429.
  Dodecanoyl-[acyl-carrier protein] => Dodecanoic acid. Dodecanoyl-[acyl-carrier protein] + H2O <=> Acyl-carrier protein + Dodecanoic acid (R04014, EC 3.1.2.14, 3.1.2.21). Catalysed by fatty acyl-ACP thioesterase B: 108199923, 108215198, 108221107, 108222429.
  Tetradecanoyl-[acp] => Tetradecanoic acid. Tetradecanoyl-[acp] + H2O <=> Acyl-carrier protein + Tetradecanoic acid (R08159, EC 3.1.2.14). Catalysed by fatty acyl-ACP thioesterase B: 108199923, 108215198, 108221107, 108222429.
  Hexadecanoyl-[acp] => Hexadecanoic acid. Hexadecanoyl-[acp] + H2O <=> Acyl-carrier protein + Hexadecanoic acid (R01706, EC 3.1.2.14). Catalysed by fatty acyl-ACP thioesterase B: 108199923, 108215198, 108221107, 108222429.
  Hexadecanoyl-[acp] => Hexadecenoyl-[acyl-carrier protein]. Hexadecanoyl-[acp] + 2 Reduced ferredoxin + Oxygen + 2 H+ <=> Hexadecenoyl-[acyl-carrier protein] + 2 Oxidized ferredoxin + 2 H2O (R08161, EC 1.14.19.2). Catalysed by acyl-[acyl-carrier protein] desaturase: 108192454, 108199880, 108204355, 108208286.
  Hexadecenoyl-[acyl-carrier protein] => (9Z)-Hexadecenoic acid. Hexadecenoyl-[acyl-carrier protein] + H2O <=> Acyl-carrier protein + (9Z)-Hexadecenoic acid (R08162, EC 3.1.2.14). Catalysed by fatty acyl-ACP thioesterase A: 108208626, 108211816.
  Long-chain fatty acid => Long-chain acyl-CoA. ATP + Long-chain fatty acid + CoA <=> AMP + Diphosphate + Long-chain acyl-CoA (R00390, EC 6.2.1.3). Catalysed by long-chain-fatty-acid---CoA ligase: 108192900, 108196487, 108197017, 108199626, 108199885, 108200028, 108202948, 108208914, 108209981, 108211240, 108211861, 108219013, 108223155, 108223649, 108225700, 108225722.
  Malonate => Malonyl-CoA. ATP + Malonate + CoA <=> AMP + Diphosphate + Malonyl-CoA (R12300, EC 6.2.1.76, 6.2.1.-). Catalysed by malonyl-CoA/methylmalonyl-CoA synthetase: 108196830.
  Long-chain acyl-[acyl-carrier protein] => Long-chain fatty acid. Long-chain acyl-[acyl-carrier protein] + H2O <=> Acyl-carrier protein + Long-chain fatty acid (R12329, EC 3.1.2.14, 3.1.2.21). Catalysed by fatty acyl-ACP thioesterase B: 108199923, 108215198, 108221107, 108222429; fatty acyl-ACP thioesterase A: 108208626, 108211816.

[Other genes on the map]
  108218841: acetyl-coenzyme
  108223636: acetyl-coenzyme
  108193553: acyl carrier protein 1, mitochondrial [K03955]
  108206339: acyl carrier protein 2, mitochondrial [K03955]
  108217708: acyl carrier protein 1, mitochondrial [K03955]

[Modules complete in this genome]
  beta-Oxidation, acyl-CoA synthesis (M00086)
  Fatty acid biosynthesis, initiation (M00082)
  Fatty acid biosynthesis, elongation (M00083)
